Dimethylallyl diphosphate biosynthesis in Micromonospora narathiwatensis

Class: Isoprenoid biosynthesis. Proteins placed by automatic annotation (unreviewed entries).

Sub-pathway: dimethylallyl diphosphate from (2E)-4-hydroxy-3-methylbutenyl diphosphate
Step 1 of 1: 4-hydroxy-3-methylbut-2-enyl diphosphate reductase (EC 1.17.7.4). Genes: ispH (GA0070621_1713, A0A1A8ZH23), ispH (GA0070621_5566, A0A1A9AEP1)
  dimethylallyl diphosphate + 2 oxidized [2Fe-2S]-[ferredoxin] + H2O = (2E)-4-hydroxy-3-methylbut-2-enyl diphosphate + 2 reduced [2Fe-2S]-[ferredoxin] + 2 H(+) [RHEA:24825]
  isopentenyl diphosphate + 2 oxidized [2Fe-2S]-[ferredoxin] + H2O = (2E)-4-hydroxy-3-methylbut-2-enyl diphosphate + 2 reduced [2Fe-2S]-[ferredoxin] + 2 H(+) [RHEA:24488]

Sub-pathway: dimethylallyl diphosphate from isopentenyl diphosphate
Step 1 of 1: isopentenyl-diphosphate Delta-isomerase (EC 5.3.3.2). Genes: idi (GA0070621_4954, A0A1A9AC96)
  isopentenyl diphosphate = dimethylallyl diphosphate [RHEA:23284]
